MapMan bin: RNA processing > RNA 3'-end processing > snRNA maturation
Species: Erigeron canadensis
Database: MapMan bin assignment (PLAZA 5.0)
Identifier: 16.3.2
Parent bin: RNA processing > RNA 3'-end processing
Child terms with annotated genes: RNA processing > RNA 3'-end processing > snRNA maturation > DSP snRNA processing complex (5)

RNA processing > RNA 3'-end processing > snRNA maturation > DSP snRNA processing complex (5):
- ECA248G2923
- ECA233G2209
- ECA248G2873
- ECA236G3872
- ECA248G1764
